Organism: Arsenicicoccus cauae. Proteins placed by automatic annotation (unreviewed entries).

Other members. Genes: efp (GGG17_14580, A0A6I3INE3)

Pathway: polypeptide chain elongation (protein biosynthesis) in Arsenicicoccus cauae.
